Pathway: Fatty acid degradation - Allofrancisella guangzhouensis
KEGG pathway fgu00071
Organism: Allofrancisella guangzhouensis (Prokaryotes > Bacteria > other Gammaproteobacteria > Allofrancisella)
Derived from the reference map by orthology, which does not show that the pathway is active here.
Only part of this genome's gene assignments is listed here.
Class: Metabolism > Lipid metabolism

[beta-Oxidation (module M00087, partly present)]
1) Palmitoyl-CoA => trans-Hexadec-2-enoyl-CoA. Palmitoyl-CoA + FAD <=> trans-Hexadec-2-enoyl-CoA + FADH2 (R01279, EC 1.3.99.-). Catalysed by acyl-CoA dehydrogenase: fadE (SD28_06825).
2) trans-Hexadec-2-enoyl-CoA <=> (S)-3-Hydroxyhexadecanoyl-CoA. Reaction R04738.
3) (S)-3-Hydroxyhexadecanoyl-CoA <=> 3-Oxopalmitoyl-CoA. Reaction R04737.
4) 3-Oxopalmitoyl-CoA <=> Tetradecanoyl-CoA + Acetyl-CoA. Tetradecanoyl-CoA + Acetyl-CoA <=> CoA + 3-Oxopalmitoyl-CoA (R03991, EC 2.3.1.16). Catalysed by acetyl-CoA acyltransferase: SD28_06835.
5) Tetradecanoyl-CoA => trans-Tetradec-2-enoyl-CoA. Tetradecanoyl-CoA + FAD <=> trans-Tetradec-2-enoyl-CoA + FADH2 (R03990, EC 1.3.99.-). Catalysed by acyl-CoA dehydrogenase: fadE.
6) trans-Tetradec-2-enoyl-CoA <=> (S)-3-Hydroxytetradecanoyl-CoA. Reaction R04740.
7) (S)-3-Hydroxytetradecanoyl-CoA <=> 3-Oxotetradecanoyl-CoA. Reaction R04739.
8) 3-Oxotetradecanoyl-CoA <=> Lauroyl-CoA + Acetyl-CoA. Lauroyl-CoA + Acetyl-CoA <=> CoA + 3-Oxotetradecanoyl-CoA (R03858, EC 2.3.1.16). Catalysed by acetyl-CoA acyltransferase: SD28_06835.
9) Lauroyl-CoA => 2-trans-Dodecenoyl-CoA. Lauroyl-CoA + FAD <=> 2-trans-Dodecenoyl-CoA + FADH2 (R03857, EC 1.3.99.-). Catalysed by acyl-CoA dehydrogenase: fadE.
10) 2-trans-Dodecenoyl-CoA <=> (S)-3-Hydroxydodecanoyl-CoA. Reaction R04170.
11) (S)-3-Hydroxydodecanoyl-CoA <=> 3-Oxododecanoyl-CoA. Reaction R04741.
12) 3-Oxododecanoyl-CoA <=> Decanoyl-CoA + Acetyl-CoA. Decanoyl-CoA + Acetyl-CoA <=> CoA + 3-Oxododecanoyl-CoA (R04742, EC 2.3.1.16). Catalysed by acetyl-CoA acyltransferase: SD28_06835.
13) Decanoyl-CoA => trans-Dec-2-enoyl-CoA. Decanoyl-CoA + FAD <=> trans-Dec-2-enoyl-CoA + FADH2 (R04754, EC 1.3.99.-). Catalysed by acyl-CoA dehydrogenase: fadE.
14) trans-Dec-2-enoyl-CoA <=> (S)-Hydroxydecanoyl-CoA. Reaction R04744.
15) (S)-Hydroxydecanoyl-CoA <=> 3-Oxodecanoyl-CoA. Reaction R04743.
16) 3-Oxodecanoyl-CoA <=> Octanoyl-CoA + Acetyl-CoA. Octanoyl-CoA + Acetyl-CoA <=> CoA + 3-Oxodecanoyl-CoA (R03778, EC 2.3.1.16). Catalysed by acetyl-CoA acyltransferase: SD28_06835.
17) Octanoyl-CoA => trans-Oct-2-enoyl-CoA. Octanoyl-CoA + FAD <=> trans-Oct-2-enoyl-CoA + FADH2 (R03777, EC 1.3.99.-). Catalysed by acyl-CoA dehydrogenase: fadE.
18) trans-Oct-2-enoyl-CoA <=> (S)-3-Hydroxyoctanoyl-CoA. Reaction R04746.
19) (S)-3-Hydroxyoctanoyl-CoA <=> 3-Oxooctanoyl-CoA. Reaction R04745.
20) 3-Oxooctanoyl-CoA <=> Hexanoyl-CoA + Acetyl-CoA. Hexanoyl-CoA + Acetyl-CoA <=> CoA + 3-Oxooctanoyl-CoA (R04747, EC 2.3.1.16). Catalysed by acetyl-CoA acyltransferase: SD28_06835.
21) Hexanoyl-CoA => trans-Hex-2-enoyl-CoA. Hexanoyl-CoA + FAD <=> trans-Hex-2-enoyl-CoA + FADH2 (R04751, EC 1.3.99.-). Catalysed by acyl-CoA dehydrogenase: fadE.
22) trans-Hex-2-enoyl-CoA <=> (S)-Hydroxyhexanoyl-CoA. Reaction R04749.
23) (S)-Hydroxyhexanoyl-CoA <=> 3-Oxohexanoyl-CoA. Reaction R04748.
24) 3-Oxohexanoyl-CoA <=> Butanoyl-CoA + Acetyl-CoA. Acetyl-CoA + Butanoyl-CoA <=> CoA + 3-Oxohexanoyl-CoA (R01177, EC 2.3.1.16). Catalysed by acetyl-CoA acyltransferase: SD28_06835.
25) Butanoyl-CoA => Crotonoyl-CoA. Butanoyl-CoA + FAD <=> FADH2 + Crotonoyl-CoA (R01175, EC 1.3.99.-). Catalysed by acyl-CoA dehydrogenase: fadE.
26) Crotonoyl-CoA <=> (S)-3-Hydroxybutanoyl-CoA. Reaction R03026.
27) (S)-3-Hydroxybutanoyl-CoA <=> Acetoacetyl-CoA. Reaction R01975.
28) Acetoacetyl-CoA <=> Acetyl-CoA. 2 Acetyl-CoA <=> CoA + Acetoacetyl-CoA (R00238, EC 2.3.1.16). Catalysed by acetyl-CoA acyltransferase: SD28_06835.

[Further reactions]
  Hexadecanoic acid <=> Palmitoyl-CoA. ATP + Hexadecanoic acid + CoA <=> AMP + Palmitoyl-CoA + Diphosphate (R01280, EC 6.2.1.3). Catalysed by long-chain-fatty-acid---CoA ligase: SD28_04070, SD28_06820.

[Modules complete in this genome]
  beta-Oxidation, acyl-CoA synthesis (M00086)
